Organism: Nocardioides caeni. Proteins placed by automatic annotation (unreviewed entries).

Sub-pathway: AMP from ADP
Step 1 of 1: adenylate kinase (EC 2.7.4.3). Genes: adk (E9934_11830, A0A4V6T5W3)
  AMP + ATP = 2 ADP [RHEA:12973]

Sub-pathway: AMP from adenine
Step 1 of 1: adenine phosphoribosyltransferase (EC 2.4.2.7). Genes: apt (E9934_10310, A0A4S8NAU5)
  AMP + diphosphate = 5-phospho-alpha-D-ribose 1-diphosphate + adenine [RHEA:16609]

Pathway: AMP biosynthesis via salvage pathway (purine metabolism) in Nocardioides caeni.
